MET activates STAT3

Organism: Mus musculus
Source: Reactome R-MMU-8875791

Inferred computationally, by protein orthology, from the curated human pathway; names of forms and residue numbers follow that pathway's proteins.

Part of: Signaling by MET

Evidence (PubMed): 15838885, 16407846, 9094433, 11803465, 18779368, 9440692, 17967179, 10558875

Steps in order:

Step 1: STAT3 binds activated MET receptor
Equation: HGF:p-Y1234,Y1235,Y1349,Y1356-MET dimer [plasma membrane] + STAT3 [cytosol] → HGF:p-4Y-MET dimer:STAT3 [plasma membrane]
Where:
  HGF:p-Y1234,Y1235,Y1349,Y1356-MET dimer = complex of 2 HGF dimer:p-Y1234,Y1235,Y1349,Y1356-MET
  HGF dimer:p-Y1234,Y1235,Y1349,Y1356-MET = complex of HGF dimer, p-Y1234,Y1235,Y1349,Y1356-MET (Met)
  HGF dimer = complex of HGF(495-728), HGF(32-494)
  p-Y1234,Y1235,Y1349,Y1356-MET (Met): with O4'-phospho-L-tyrosine at 1234, O4'-phospho-L-tyrosine at 1235, O4'-phospho-L-tyrosine at 1349, O4'-phospho-L-tyrosine at 1356
  HGF:p-4Y-MET dimer:STAT3 = complex of HGF:p-Y1234,Y1235,Y1349,Y1356-MET dimer, STAT3
Evidence (PubMed): 9094433, 9440692
Follows, from another pathway: MET dimers autophosphorylate (in MET Receptor Activation)
Next: step 2

Step 2: MET phosphorylates STAT3
Equation: ATP [cytosol] + HGF:p-4Y-MET dimer:STAT3 [plasma membrane] → phospho-Stat3(1-770) {O4'-phospho-L-tyrosine at 705} [cytosol] + HGF:p-Y1234,Y1235,Y1349,Y1356-MET dimer [plasma membrane] + ADP [cytosol]
Enzyme or catalyst: HGF:p-4Y-MET dimer:STAT3 [plasma membrane], protein tyrosine kinase activity (active unit: HGF:p-Y1234,Y1235,Y1349,Y1356-MET dimer) (EC 2.7.10.2)
Evidence (PubMed): 15838885, 16407846, 11803465, 18779368, 9440692, 17967179

Participating genes (3): Hgf, Met, Stat3